Organism: Rattus norvegicus (translated from human by orthology)

Regulation collected from pathway and interaction resources:
F1LSX0 activates [this gene product] [HPRD, InnateDB, Wang; PMID 11802788]
Gzmb (Granzyme B) activates [this gene product] [HPRD, InnateDB, Wang; PMID 11802788]
Gzmbl1 activates [this gene product] [HPRD, InnateDB, Wang; PMID 11802788]
A0A0G2JSI8 regulates transcription of [this gene product] [HTRIdb; PMID 20610535]
A0A8I5ZMQ8 regulates transcription of [this gene product] [JASPAR, PAZAR, DoRothEA confidence C; PMID 21795385]
A6JNT8 regulates transcription of [this gene product] [PAZAR; PMID 19505939]
Esr2 regulates transcription of [this gene product] [PAZAR; PMID 21235772]
Mitf regulates transcription of [this gene product] [ARACNe-GTEx, HOCOMOCO, JASPAR, PAZAR, DoRothEA confidence B; PMID 21258399]
Binding partners, no direction known: Ube2d2 [DIP, HINT; PMID 20696396, 21317885, 25801170, 29326975, 35669517, 36865087]; Ube2d3 [BioGRID, DIP, HINT, IntAct, Lit-BM-17; PMID 23550736, 20696396, 15466860, 20017557, 33362245]; Vcp [BioGRID, DIP, HINT, HPRD, SPIKE; PMID 21282470, 26712280, 14749733, 16525503, 20414249, 33961781, 12504083]

Target: Ube4b
Identifier: A0A8I6GAW9